Chorismate biosynthesis in Xylanimonas allomyrinae

Class: Metabolic intermediate biosynthesis. Proteins placed by automatic annotation (unreviewed entries).

Sub-pathway: chorismate from D-erythrose 4-phosphate and phosphoenolpyruvate
Step 1 of 7: 3-deoxy-7-phosphoheptulonate synthase (EC 2.5.1.54). Genes: ET495_11230 (A0A4P6ELZ8), ET495_06250 (A0A4P6EQF9)
  D-erythrose 4-phosphate + phosphoenolpyruvate + H2O = 7-phospho-2-dehydro-3-deoxy-D-arabino-heptonate + phosphate [RHEA:14717]
Step 3 of 7: 3-dehydroquinate dehydratase (EC 4.2.1.10). Genes: aroQ (ET495_04950, A0A4P6EK04)
  3-dehydroquinate = 3-dehydroshikimate + H2O [RHEA:21096]
Step 5 of 7: shikimate kinase (EC 2.7.1.71). Genes: aroK (ET495_04985, A0A4P6EN35)
  shikimate + ATP = 3-phosphoshikimate + ADP + H(+) [RHEA:13121]
Step 6 of 7: 3-phosphoshikimate 1-carboxyvinyltransferase (EC 2.5.1.19). Genes: aroA (ET495_08650, A0A4P6EL07)
  3-phosphoshikimate + phosphoenolpyruvate = 5-O-(1-carboxyvinyl)-3-phosphoshikimate + phosphate [RHEA:21256]
Step 7 of 7: chorismate synthase (EC 4.2.3.5). Genes: aroC (ET495_04990, A0A4P6EJD3)
  5-O-(1-carboxyvinyl)-3-phosphoshikimate = chorismate + phosphate [RHEA:21020]
